Cysteine and methionine metabolism - Egibacter rhizosphaerae
KEGG pathway erz00270
Organism: Egibacter rhizosphaerae (Prokaryotes > Bacteria > Actinomycetota > Egibacter)
Genes are placed on KEGG's reference pathway by orthology. The organism may not use every step.
Class: Metabolism > Amino acid metabolism

Cysteine and methionine are sulfur-containing amino acids. Cysteine is synthesized from serine through different pathways in different organism groups. In bacteria and plants, cysteine is converted from serine (via acetylserine) by transfer of hydrogen sulfide. In animals, methionine-derived homocysteine is used as sulfur source and its condensation product with serine (cystathionine) is converted to cysteine. Cysteine is metabolized to pyruvate in multiple routes. Methionine is an essential amino acid, which animals cannot synthesize. In bacteria and plants, methionine is synthesized from aspartate. S-Adenosylmethionine (SAM), synthesized from methionine and ATP, is a methyl group donor in many important transfer reactions including DNA methylation for regulation of gene expression. SAM may also be used to regenerate methionine in the methionine salvage pathway.

Methionine degradation (module M00035, complete in this genome):
(1) L-Methionine => S-Adenosyl-L-methionine. Orthophosphate + Diphosphate + S-Adenosyl-L-methionine <=> ATP + L-Methionine + H2O (R00177, EC 2.5.1.6). Catalysed by S-adenosylmethionine synthetase: ER308_19540, ER308_18530.
(2) S-Adenosyl-L-methionine => S-Adenosyl-L-homocysteine. S-Adenosyl-L-methionine + DNA cytosine <=> S-Adenosyl-L-homocysteine + 5-Methylcytosine in DNA (R04858, EC 2.1.1.37). Catalysed by DNA (cytosine-5)-methyltransferase 1: ER308_08040.
(3) S-Adenosyl-L-homocysteine => L-Homocysteine. S-Adenosyl-L-homocysteine + H2O <=> Adenosine + L-Homocysteine (R00192, EC 3.13.2.1). Catalysed by adenosylhomocysteinase: ER308_18515.
(4) L-Serine + L-Homocysteine => L-Cystathionine. L-Serine + L-Homocysteine <=> L-Cystathionine + H2O (R01290, EC 4.2.1.22). Catalysed by cystathionine beta-synthase: ER308_05575.

Methionine biosynthesis, aspartate => homoserine => methionine (module M00017, partly present):
(1) L-Aspartate => 4-Phospho-L-aspartate. ATP + L-Aspartate <=> ADP + 4-Phospho-L-aspartate (R00480, EC 2.7.2.4). Catalysed by aspartate kinase: ER308_07770.
(2) 4-Phospho-L-aspartate => L-Aspartate 4-semialdehyde. L-Aspartate 4-semialdehyde + Orthophosphate + NADP+ <=> 4-Phospho-L-aspartate + NADPH + H+ (R02291, EC 1.2.1.11). Catalysed by aspartate-semialdehyde dehydrogenase: ER308_07765.
(3) L-Aspartate 4-semialdehyde <=> L-Homoserine. L-Homoserine + NAD+ <=> L-Aspartate 4-semialdehyde + NADH + H+ (R01773, EC 1.1.1.3). Catalysed by homoserine dehydrogenase: ER308_06020. Alternatively: L-Homoserine + NADP+ <=> L-Aspartate 4-semialdehyde + NADPH + H+ (R01775, EC 1.1.1.3). Catalysed by homoserine dehydrogenase: ER308_06020.
(4) L-Homoserine <=> O-Succinyl-L-homoserine. Succinyl-CoA + L-Homoserine <=> CoA + O-Succinyl-L-homoserine (R01777, EC 2.3.1.46). Catalysed by homoserine O-acetyltransferase/O-succinyltransferase: ER308_00035, ER308_08690.
(5) O-Succinyl-L-homoserine => L-Cystathionine. O-Succinyl-L-homoserine + L-Cysteine <=> L-Cystathionine + Succinate (R03260, EC 2.5.1.48). Catalysed by cystathionine gamma-synthase: ER308_11695, ER308_05580.
(6) From the product of step 3: L-Homoserine => O-Phospho-L-homoserine. ATP + L-Homoserine <=> ADP + O-Phospho-L-homoserine (R01771, EC 2.7.1.39). Catalysed by homoserine kinase: thrB (ER308_06005).
(7) O-Phospho-L-homoserine => L-Cystathionine. Reaction R13363. No gene is listed for this step.
(8) L-Cystathionine => L-Homocysteine. Reaction R01286. No gene is listed for this step.
(9) L-Homocysteine => L-Methionine. 5-Methyltetrahydrofolate + L-Homocysteine <=> Tetrahydrofolate + L-Methionine (R00946, EC 2.1.1.13). Catalysed by 5-methyltetrahydrofolate--homocysteine methyltransferase: metH (ER308_18535). Alternatively: 5-Methyltetrahydropteroyltri-L-glutamate + L-Homocysteine <=> Tetrahydropteroyltri-L-glutamate + L-Methionine (R04405, EC 2.1.1.14). Catalysed by 5-methyltetrahydropteroyltriglutamate--homocysteine methyltransferase: metE (ER308_16775).

Further reactions:
* 5'-Methylthioadenosine => S-Methyl-5-thio-D-ribose 1-phosphate. 5'-Methylthioadenosine + Orthophosphate <=> Adenine + S-Methyl-5-thio-D-ribose 1-phosphate (R01402, EC 2.4.2.28). Catalysed by purine-nucleoside/S-methyl-5'-thioadenosine phosphorylase / adenosine deaminase: ER308_00105.
* S-Methyl-5-thio-D-ribose 1-phosphate <=> S-Methyl-5-thio-D-ribulose 1-phosphate (R04420, EC 5.3.1.23). Catalysed by methylthioribose-1-phosphate isomerase: mtnA (ER308_06370).
* O-Acetyl-L-serine + Hydrogen sulfide => L-Cysteine. O-Acetyl-L-serine + Hydrogen sulfide <=> L-Cysteine + Acetate (R00897, EC 2.5.1.47). Catalysed by cysteine synthase: ER308_06600.
* Methanethiol => L-Methionine. O-Acetyl-L-homoserine + Methanethiol <=> L-Methionine + Acetate (R00651, EC 2.5.1.49). Catalysed by O-acetylhomoserine (thiol)-lyase: ER308_00040.
* 5'-Methylthioadenosine => 5'-S-Methyl-5'-thioinosine. 5'-Methylthioadenosine + H2O <=> 5'-S-Methyl-5'-thioinosine + Ammonia (R09660, EC 3.5.4.31). Catalysed by 5-methylthioadenosine/S-adenosylhomocysteine deaminase: ER308_18555, ER308_15890, ER308_09960.
* L-Homocysteine => L-Methionine. Betaine + L-Homocysteine <=> N,N-Dimethylglycine + L-Methionine (R02821, EC 2.1.1.5). Catalysed by betaine-homocysteine S-methyltransferase: ER308_05595.
* S-Inosyl-L-homocysteine => S-Adenosyl-L-homocysteine. S-Adenosyl-L-homocysteine + H2O <=> S-Inosyl-L-homocysteine + Ammonia (R00193, EC 3.5.4.28). Catalysed by 5-methylthioadenosine/S-adenosylhomocysteine deaminase: ER308_18555, ER308_15890, ER308_09960.
* L-Homoserine => O-Acetyl-L-homoserine. Acetyl-CoA + L-Homoserine <=> CoA + O-Acetyl-L-homoserine (R01776, EC 2.3.1.31). Catalysed by homoserine O-acetyltransferase/O-succinyltransferase: ER308_00035, ER308_08690.
* O-Acetyl-L-homoserine => L-Homocysteine. O-Acetyl-L-homoserine + Hydrogen sulfide <=> L-Homocysteine + Acetate (R01287, EC 2.5.1.49). Catalysed by O-acetylhomoserine (thiol)-lyase: ER308_00040.
* O-Acetyl-L-homoserine => L-Homocysteine. O-Acetyl-L-homoserine + Thiosulfate + Thioredoxin + H+ <=> L-Homocysteine + Sulfite + Thioredoxin disulfide + Acetate (R02026). Catalysed by cystathionine gamma-synthase: ER308_11695, ER308_05580; O-acetylhomoserine (thiol)-lyase: ER308_00040.
* O-Acetyl-L-homoserine => L-Cystathionine. O-Acetyl-L-homoserine + L-Cysteine <=> L-Cystathionine + Acetate (R03217, EC 2.5.1.48). Catalysed by cystathionine gamma-synthase: ER308_11695, ER308_05580.
* O-Succinyl-L-homoserine => 2-Oxobutanoate. O-Succinyl-L-homoserine + H2O <=> 2-Oxobutanoate + Succinate + Ammonia (R00999, EC 2.5.1.48). Catalysed by cystathionine gamma-synthase: ER308_11695, ER308_05580.
* 2-Oxobutanoate <=> (S)-2-Aminobutanoate. (S)-2-Aminobutanoate + 2-Oxoglutarate <=> 2-Oxobutanoate + L-Glutamate (R10991, EC 2.6.1.42). Catalysed by branched-chain amino acid aminotransferase: ER308_11245, ER308_05255, ilvE (ER308_09535).
* O-Succinyl-L-homoserine => L-Homocysteine. O-Succinyl-L-homoserine + Hydrogen sulfide <=> L-Homocysteine + Succinate (R01288, EC 2.5.1.48). Catalysed by cystathionine gamma-synthase: ER308_11695, ER308_05580.
* 3-Sulfino-L-alanine => 3-Sulfinylpyruvate. 3-Sulfino-L-alanine + 2-Oxoglutarate <=> 3-Sulfinylpyruvate + L-Glutamate (R02619, EC 2.6.1.1). Catalysed by aspartate aminotransferase: ER308_13215, ER308_00830.
* Mercaptopyruvate => Pyruvate. Mercaptopyruvate + Thioredoxin <=> Hydrogen sulfide + Pyruvate + Thioredoxin disulfide (R03105, EC 2.8.1.2). Catalysed by thiosulfate/3-mercaptopyruvate sulfurtransferase: ER308_01885, ER308_19225, ER308_18605, ER308_03970.
* L-Cysteine <=> Mercaptopyruvate. L-Cysteine + 2-Oxoglutarate <=> Mercaptopyruvate + Glutamate (R00896, EC 2.6.1.1). Catalysed by aspartate aminotransferase: ER308_13215, ER308_00830.
* L-Cysteate <=> 3-Sulfopyruvate. L-Cysteate + 2-Oxoglutarate <=> 3-Sulfopyruvate + L-Glutamate (R02433, EC 2.6.1.1). Catalysed by aspartate aminotransferase: ER308_13215, ER308_00830.
* O-Phospho-L-serine <=> 3-Phosphonooxypyruvate. O-Phospho-L-serine + 2-Oxoglutarate <=> 3-Phosphonooxypyruvate + L-Glutamate (R04173, EC 2.6.1.52). Catalysed by phosphoserine aminotransferase: ER308_20185.
* 3-Phosphonooxypyruvate <=> 3-Phospho-D-glycerate. 3-Phospho-D-glycerate + NAD+ <=> 3-Phosphonooxypyruvate + NADH + H+ (R01513, EC 1.1.1.95). Catalysed by D-3-phosphoglycerate dehydrogenase / 2-oxoglutarate reductase: ER308_10420.
* O-Phospho-L-serine => L-Cysteine. O-Phospho-L-serine + Hydrogen sulfide <=> L-Cysteine + Orthophosphate (R07274, EC 2.5.1.47). Catalysed by cysteine synthase: ER308_06600.
* (2R)-3-Sulfolactate <=> 3-Sulfopyruvate. (2R)-3-Sulfolactate + NAD+ <=> 3-Sulfopyruvate + NADH + H+ (R07136, EC 1.1.1.37). Catalysed by malate dehydrogenase: ER308_14340.

Modules complete in this genome:
* Methionine degradation (M00035)
